MapMan bin: External stimuli response > pathogen > pattern-triggered immunity (PTI) network > bacterial elicitor response > FLS2-BAK1 flagellin receptor complex > co-receptor kinase component (BAK1)
Species: Oryza sativa ssp. indica
Database: MapMan bin assignment (PLAZA 5.0)
Identifier: 26.9.1.1.1.2
Parent bin: External stimuli response > pathogen > pattern-triggered immunity (PTI) network > bacterial elicitor response > FLS2-BAK1 flagellin receptor complex

Genes assigned to this bin (3):
- OsR498G0611911600.01
- OsR498G0815299300.01
- OsR498G0408690200.01
